Regulon: gene32629-v1.0-hybrid targets
Species: Fragaria vesca
Database: PlantRegMap
Method: promoter scan with the factor's binding motif, no further support

Genes with the motif in their promoter (212):
gene00330-v1.0-hybrid, gene00574-v1.0-hybrid, gene00621-v1.0-hybrid, gene00676-v1.0-hybrid, gene00828-v1.0-hybrid, gene00829-v1.0-hybrid, gene00842-v1.0-hybrid, gene01056-v1.0-hybrid, gene01224-v1.0-hybrid, gene01289-v1.0-hybrid, gene01405-v1.0-hybrid, gene01687-v1.0-hybrid, gene01709-v1.0-hybrid, gene01798-v1.0-hybrid, gene02256-v1.0-hybrid, gene02373-v1.0-hybrid, gene02458-v1.0-hybrid, gene02515-v1.0-hybrid, gene02611-v1.0-hybrid, gene02697-v1.0-hybrid, gene02712-v1.0-hybrid, gene03593-v1.0-hybrid, gene03947-v1.0-hybrid, gene04171-v1.0-hybrid, gene04266-v1.0-hybrid,
gene04402-v1.0-hybrid, gene04441-v1.0-hybrid, gene04508-v1.0-hybrid, gene05001-v1.0-hybrid, gene05238-v1.0-hybrid, gene05257-v1.0-hybrid, gene05454-v1.0-hybrid, gene05474-v1.0-hybrid, gene05732-v1.0-hybrid, gene06507-v1.0-hybrid, gene06826-v1.0-hybrid, gene06894-v1.0-hybrid, gene07838-v1.0-hybrid, gene07844-v1.0-hybrid, gene08139-v1.0-hybrid, gene08272-v1.0-hybrid, gene08419-v1.0-hybrid, gene08461-v1.0-hybrid, gene08528-v1.0-hybrid, gene08649-v1.0-hybrid, gene08704-v1.0-hybrid, gene08705-v1.0-hybrid, gene08953-v1.0-hybrid, gene08996-v1.0-hybrid, gene09226-v1.0-hybrid,
gene09527-v1.0-hybrid, gene09574-v1.0-hybrid, gene09654-v1.0-hybrid, gene09916-v1.0-hybrid, gene10557-v1.0-hybrid, gene10622-v1.0-hybrid, gene10623-v1.0-hybrid, gene10874-v1.0-hybrid, gene10911-v1.0-hybrid, gene11075-v1.0-hybrid, gene11218-v1.0-hybrid, gene11297-v1.0-hybrid, gene11311-v1.0-hybrid, gene11422-v1.0-hybrid, gene11550-v1.0-hybrid, gene11641-v1.0-hybrid, gene11707-v1.0-hybrid, gene11708-v1.0-hybrid, gene11986-v1.0-hybrid, gene12329-v1.0-hybrid, gene12335-v1.0-hybrid, gene12780-v1.0-hybrid, gene12815-v1.0-hybrid, gene12909-v1.0-hybrid, gene13104-v1.0-hybrid,
gene13655-v1.0-hybrid, gene13656-v1.0-hybrid, gene13715-v1.0-hybrid, gene13827-v1.0-hybrid, gene13989-v1.0-hybrid, gene14007-v1.0-hybrid, gene14036-v1.0-hybrid, gene14364-v1.0-hybrid, gene14396-v1.0-hybrid, gene14772-v1.0-hybrid, gene14808-v1.0-hybrid, gene14931-v1.0-hybrid, gene15307-v1.0-hybrid, gene15359-v1.0-hybrid, gene15453-v1.0-hybrid, gene15928-v1.0-hybrid, gene16207-v1.0-hybrid, gene16403-v1.0-hybrid, gene16407-v1.0-hybrid, gene16421-v1.0-hybrid, gene16477-v1.0-hybrid, gene16522-v1.0-hybrid, gene16544-v1.0-hybrid, gene16728-v1.0-hybrid, gene16784-v1.0-hybrid,
gene16858-v1.0-hybrid, gene17048-v1.0-hybrid, gene17162-v1.0-hybrid, gene17307-v1.0-hybrid, gene17335-v1.0-hybrid, gene17422-v1.0-hybrid, gene17423-v1.0-hybrid, gene17885-v1.0-hybrid, gene18109-v1.0-hybrid, gene18119-v1.0-hybrid, gene18625-v1.0-hybrid, gene18795-v1.0-hybrid, gene18876-v1.0-hybrid, gene19179-v1.0-hybrid, gene19783-v1.0-hybrid, gene19784-v1.0-hybrid, gene19842-v1.0-hybrid, gene19845-v1.0-hybrid, gene20052-v1.0-hybrid, gene20053-v1.0-hybrid, gene20057-v1.0-hybrid, gene20114-v1.0-hybrid, gene20402-v1.0-hybrid, gene20512-v1.0-hybrid, gene20663-v1.0-hybrid,
gene20973-v1.0-hybrid, gene21382-v1.0-hybrid, gene21857-v1.0-hybrid, gene22035-v1.0-hybrid, gene22103-v1.0-hybrid, gene22136-v1.0-hybrid, gene22260-v1.0-hybrid, gene22294-v1.0-hybrid, gene23165-v1.0-hybrid, gene23317-v1.0-hybrid, gene23476-v1.0-hybrid, gene23544-v1.0-hybrid, gene23592-v1.0-hybrid, gene23772-v1.0-hybrid, gene23829-v1.0-hybrid, gene24028-v1.0-hybrid, gene24386-v1.0-hybrid, gene24555-v1.0-hybrid, gene24934-v1.0-hybrid, gene25066-v1.0-hybrid, gene25398-v1.0-hybrid, gene25510-v1.0-hybrid, gene25511-v1.0-hybrid, gene25551-v1.0-hybrid, gene25565-v1.0-hybrid,
gene25702-v1.0-hybrid, gene25908-v1.0-hybrid, gene25926-v1.0-hybrid, gene26127-v1.0-hybrid, gene26486-v1.0-hybrid, gene26498-v1.0-hybrid, gene26664-v1.0-hybrid, gene26723-v1.0-hybrid, gene26863-v1.0-hybrid, gene27116-v1.0-hybrid, gene27163-v1.0-hybrid, gene27267-v1.0-hybrid, gene27490-v1.0-hybrid, gene27491-v1.0-hybrid, gene27494-v1.0-hybrid, gene27568-v1.0-hybrid, gene27714-v1.0-hybrid, gene27907-v1.0-hybrid, gene28270-v1.0-hybrid, gene28285-v1.0-hybrid, gene28347-v1.0-hybrid, gene28353-v1.0-hybrid, gene28358-v1.0-hybrid, gene28563-v1.0-hybrid, gene28599-v1.0-hybrid,
gene28683-v1.0-hybrid, gene28891-v1.0-hybrid, gene28906-v1.0-hybrid, gene28985-v1.0-hybrid, gene29002-v1.0-hybrid, gene29140-v1.0-hybrid, gene29146-v1.0-hybrid, gene29257-v1.0-hybrid, gene29498-v1.0-hybrid, gene29715-v1.0-hybrid, gene29732-v1.0-hybrid, gene29777-v1.0-hybrid, gene29894-v1.0-hybrid, gene29911-v1.0-hybrid, gene29941-v1.0-hybrid, gene30170-v1.0-hybrid, gene30325-v1.0-hybrid, gene30904-v1.0-hybrid, gene31053-v1.0-hybrid, gene31100-v1.0-hybrid, gene31389-v1.0-hybrid, gene31488-v1.0-hybrid, gene31536-v1.0-hybrid, gene31691-v1.0-hybrid, gene31774-v1.0-hybrid,
gene31907-v1.0-hybrid, gene31921-v1.0-hybrid, gene32040-v1.0-hybrid, gene32239-v1.0-hybrid, gene32420-v1.0-hybrid, gene33937-v1.0-hybrid, gene34100-v1.0-hybrid, gene34125-v1.0-hybrid, gene34136-v1.0-hybrid, gene34293-v1.0-hybrid, gene35207-v1.0-hybrid, gene35219-v1.0-hybrid
